Organism: Salvia bowleyana
Source: MapMan bin assignment (PLAZA 5.0)

Type-II (9):
SalBow3G3426, SalBow7G0499, SalBow7G1296, SalBow7G3073, SalBow7G3266, SalBow7G3273, SalBow7G3727, SalBow8G2916, SalBow8G5220

Oxidase (4):
SalBow6G2656, SalBow6G6934, SalBow6G6983, SalBow8G2257

Mitochondrial uncoupling protein (3):
SalBow2G0092, SalBow4G0689, SalBow4G2874

MapMan bin: Cellular respiration > oxidative phosphorylation > alternative NAD(P)H dehydrogenase activities
Identifier: 2.4.2
Parent bin: Cellular respiration > oxidative phosphorylation
Child terms with annotated genes: Cellular respiration > oxidative phosphorylation > alternative NAD(P)H dehydrogenase activities > type-II NAD(P)H dehydrogenase activities (9); Cellular respiration > oxidative phosphorylation > alternative NAD(P)H dehydrogenase activities > alternative oxidase (AOx) (4); Cellular respiration > oxidative phosphorylation > alternative NAD(P)H dehydrogenase activities > mitochondrial uncoupling protein (PUMP) (3)
